Pathway: Pinene, camphor and geraniol degradation - Bacteriovorax stolpii
KEGG pathway bsto00907
Organism: Bacteriovorax stolpii (Prokaryotes > Bacteria > Bdellovibrionota > Bacteriovorax)
Projected from a reference pathway through KEGG orthologs, so not all of it need apply to this organism.
Class: Metabolism > Metabolism of terpenoids and polyketides

Reactions
- 3-Hydroxy-3-(4-methylpent-3-en-1-yl)glutaryl-CoA => 7-Methyl-3-oxo-6-octenoyl-CoA. 3-Hydroxy-3-(4-methylpent-3-en-1-yl)glutaryl-CoA <=> 7-Methyl-3-oxo-6-octenoyl-CoA + Acetate (R08090, EC 4.1.3.4). Catalysed by hydroxymethylglutaryl-CoA lyase: C0V70_08265.
- 7-Methyl-3-oxo-6-octenoyl-CoA => 5-Methylhex-4-enoyl-CoA. 7-Methyl-3-oxo-6-octenoyl-CoA + CoA <=> 5-Methylhex-4-enoyl-CoA + Acetyl-CoA (R08091, EC 2.3.1.16). Catalysed by acetyl-CoA acyltransferase: C0V70_09650.
- (2E)-5-Methylhexa-2,4-dienoyl-CoA => 3-Hydroxy-5-methylhex-4-enoyl-CoA. (2E)-5-Methylhexa-2,4-dienoyl-CoA + H2O <=> 3-Hydroxy-5-methylhex-4-enoyl-CoA (R08093, EC 4.2.1.17). Catalysed by enoyl-CoA hydratase: C0V70_08125; 3-hydroxyacyl-CoA dehydrogenase / enoyl-CoA hydratase / 3-hydroxybutyryl-CoA epimerase: C0V70_09645.
- 3-Hydroxy-5-methylhex-4-enoyl-CoA => 5-Methyl-3-oxo-4-hexenoyl-CoA. 3-Hydroxy-5-methylhex-4-enoyl-CoA + NAD+ <=> 5-Methyl-3-oxo-4-hexenoyl-CoA + NADH + H+ (R08094, EC 1.1.1.35). Catalysed by 3-hydroxyacyl-CoA dehydrogenase / enoyl-CoA hydratase / 3-hydroxybutyryl-CoA epimerase: C0V70_09645.
- 5-Methyl-3-oxo-4-hexenoyl-CoA => 3-Methylcrotonyl-CoA. 5-Methyl-3-oxo-4-hexenoyl-CoA + CoA <=> 3-Methylcrotonyl-CoA + Acetyl-CoA (R08095, EC 2.3.1.16). Catalysed by acetyl-CoA acyltransferase: C0V70_09650.
- cis-2-Methyl-5-isopropylhexa-2,5-dienoyl-CoA => 3-Hydroxy-2,6-dimethyl-5-methylene-heptanoyl-CoA. cis-2-Methyl-5-isopropylhexa-2,5-dienoyl-CoA + H2O <=> 3-Hydroxy-2,6-dimethyl-5-methylene-heptanoyl-CoA (R06411, EC 4.2.1.17). Catalysed by enoyl-CoA hydratase: C0V70_08125; 3-hydroxyacyl-CoA dehydrogenase / enoyl-CoA hydratase / 3-hydroxybutyryl-CoA epimerase: C0V70_09645.
- trans-2-Methyl-5-isopropylhexa-2,5-dienoyl-CoA => 3-Hydroxy-2,6-dimethyl-5-methylene-heptanoyl-CoA. trans-2-Methyl-5-isopropylhexa-2,5-dienoyl-CoA + H2O <=> 3-Hydroxy-2,6-dimethyl-5-methylene-heptanoyl-CoA (R06412, EC 4.2.1.17). Catalysed by enoyl-CoA hydratase: C0V70_08125; 3-hydroxyacyl-CoA dehydrogenase / enoyl-CoA hydratase / 3-hydroxybutyryl-CoA epimerase: C0V70_09645.
